Organism: Microbacterium testaceum. Proteins placed by automatic annotation (unreviewed entries).

Sub-pathway: dimethylallyl diphosphate from (2E)-4-hydroxy-3-methylbutenyl diphosphate
Step 1 of 1: 4-hydroxy-3-methylbut-2-enyl diphosphate reductase (EC 1.17.7.4). Genes: ispH (DC432_12280, A0A2T7W7T4), ispH (MTE01_21500, A0A4Y3QLV6)
  dimethylallyl diphosphate + 2 oxidized [2Fe-2S]-[ferredoxin] + H2O = (2E)-4-hydroxy-3-methylbut-2-enyl diphosphate + 2 reduced [2Fe-2S]-[ferredoxin] + 2 H(+) [RHEA:24825]
  isopentenyl diphosphate + 2 oxidized [2Fe-2S]-[ferredoxin] + H2O = (2E)-4-hydroxy-3-methylbut-2-enyl diphosphate + 2 reduced [2Fe-2S]-[ferredoxin] + 2 H(+) [RHEA:24488]

Sub-pathway: dimethylallyl diphosphate from isopentenyl diphosphate
Step 1 of 1: isopentenyl-diphosphate Delta-isomerase (EC 5.3.3.2). Genes: idi (DC432_13570, A0A2T7W4F4), idi (MTE01_20540, A0A4Y3QMD8)
  isopentenyl diphosphate = dimethylallyl diphosphate [RHEA:23284]

Pathway: dimethylallyl diphosphate biosynthesis (isoprenoid biosynthesis) in Microbacterium testaceum.
